Purine metabolism - Faucicola osloensis
KEGG pathway mos00230
Organism: Faucicola osloensis (Prokaryotes > Bacteria > other Gammaproteobacteria > Faucicola)
Derived from the reference map by orthology, which does not show that the pathway is active here.
Class: Metabolism > Nucleotide metabolism

[De novo purine biosynthesis, PRPP + glutamine => IMP (module M00048, complete in this genome)]
(1) 5-Phospho-alpha-D-ribose 1-diphosphate + L-Glutamine => 5-Phosphoribosylamine. 5-Phosphoribosylamine + Diphosphate + L-Glutamate <=> L-Glutamine + 5-Phospho-alpha-D-ribose 1-diphosphate + H2O (R01072, EC 2.4.2.14). Catalysed by amidophosphoribosyltransferase: AXE82_01125.
(2) 5-Phosphoribosylamine => 5'-Phosphoribosylglycinamide. ATP + 5-Phosphoribosylamine + Glycine <=> ADP + Orthophosphate + 5'-Phosphoribosylglycinamide (R04144, EC 6.3.4.13). Catalysed by phosphoribosylamine---glycine ligase: AXE82_00910.
(3) 5'-Phosphoribosylglycinamide => 5'-Phosphoribosyl-N-formylglycinamide. 10-Formyltetrahydrofolate + 5'-Phosphoribosylglycinamide <=> Tetrahydrofolate + 5'-Phosphoribosyl-N-formylglycinamide (R04325, EC 2.1.2.2). Catalysed by phosphoribosylglycinamide formyltransferase 1: AXE82_04095.
(4) 5'-Phosphoribosyl-N-formylglycinamide => 2-(Formamido)-N1-(5'-phosphoribosyl)acetamidine. ATP + 5'-Phosphoribosyl-N-formylglycinamide + L-Glutamine + H2O <=> ADP + Orthophosphate + 2-(Formamido)-N1-(5'-phosphoribosyl)acetamidine + L-Glutamate (R04463, EC 6.3.5.3). Catalysed by phosphoribosylformylglycinamidine synthase: AXE82_06555.
(5) 2-(Formamido)-N1-(5'-phosphoribosyl)acetamidine => Aminoimidazole ribotide. ATP + 2-(Formamido)-N1-(5'-phosphoribosyl)acetamidine <=> ADP + Orthophosphate + Aminoimidazole ribotide (R04208, EC 6.3.3.1). Catalysed by phosphoribosylformylglycinamidine cyclo-ligase: AXE82_04090.
(6) Aminoimidazole ribotide => 5-Carboxyamino-1-(5-phospho-D-ribosyl)imidazole. ATP + Aminoimidazole ribotide + HCO3- <=> ADP + Orthophosphate + 5-Carboxyamino-1-(5-phospho-D-ribosyl)imidazole (R07404, EC 6.3.4.18). Catalysed by 5-(carboxyamino)imidazole ribonucleotide synthase: AXE82_05060.
(7) 5-Carboxyamino-1-(5-phospho-D-ribosyl)imidazole <=> 1-(5-Phospho-D-ribosyl)-5-amino-4-imidazolecarboxylate (R07405, EC 5.4.99.18). Catalysed by 5-(carboxyamino)imidazole ribonucleotide mutase: AXE82_08750.
(8) 1-(5-Phospho-D-ribosyl)-5-amino-4-imidazolecarboxylate <=> 1-(5'-Phosphoribosyl)-5-amino-4-(N-succinocarboxamide)-imidazole. ATP + 1-(5-Phospho-D-ribosyl)-5-amino-4-imidazolecarboxylate + L-Aspartate <=> ADP + Orthophosphate + 1-(5'-Phosphoribosyl)-5-amino-4-(N-succinocarboxamide)-imidazole (R04591, EC 6.3.2.6). Catalysed by phosphoribosylaminoimidazole-succinocarboxamide synthase: AXE82_08660.
(9) 1-(5'-Phosphoribosyl)-5-amino-4-(N-succinocarboxamide)-imidazole <=> 1-(5'-Phosphoribosyl)-5-amino-4-imidazolecarboxamide. 1-(5'-Phosphoribosyl)-5-amino-4-(N-succinocarboxamide)-imidazole <=> Fumarate + 1-(5'-Phosphoribosyl)-5-amino-4-imidazolecarboxamide (R04559, EC 4.3.2.2). Catalysed by adenylosuccinate lyase: AXE82_02360.
(10) 1-(5'-Phosphoribosyl)-5-amino-4-imidazolecarboxamide => 1-(5'-Phosphoribosyl)-5-formamido-4-imidazolecarboxamide. 10-Formyltetrahydrofolate + 1-(5'-Phosphoribosyl)-5-amino-4-imidazolecarboxamide <=> Tetrahydrofolate + 1-(5'-Phosphoribosyl)-5-formamido-4-imidazolecarboxamide (R04560, EC 2.1.2.3). Catalysed by phosphoribosylaminoimidazolecarboxamide formyltransferase / IMP cyclohydrolase: purH (AXE82_00385).
(11) 1-(5'-Phosphoribosyl)-5-formamido-4-imidazolecarboxamide <=> IMP. IMP + H2O <=> 1-(5'-Phosphoribosyl)-5-formamido-4-imidazolecarboxamide (R01127, EC 3.5.4.10). Catalysed by phosphoribosylaminoimidazolecarboxamide formyltransferase / IMP cyclohydrolase: purH.

[Purine degradation, xanthine => urea (module M00546, complete in this genome)]
(1) Xanthine => Urate. Xanthine + NAD+ + H2O <=> Urate + NADH + H+ (R02103, EC 1.17.1.4). Catalysed by xanthine dehydrogenase YagR molybdenum-binding subunit: AXE82_06610; xanthine dehydrogenase YagS FAD-binding subunit: AXE82_06615; xanthine dehydrogenase small subunit: AXE82_11150; xanthine dehydrogenase large subunit: AXE82_11145; xanthine dehydrogenase YagT iron-sulfur-binding subunit: AXE82_06620.
(2) Urate => 5-Hydroxyisourate. Urate + NADH + H+ + Oxygen <=> 5-Hydroxyisourate + NAD+ + H2O (R09514, EC 1.14.13.113). Catalysed by FAD-dependent urate hydroxylase: AXE82_11135.
(3) 5-Hydroxyisourate => 5-Hydroxy-2-oxo-4-ureido-2,5-dihydro-1H-imidazole-5-carboxylate. 5-Hydroxyisourate + H2O <=> 5-Hydroxy-2-oxo-4-ureido-2,5-dihydro-1H-imidazole-5-carboxylate (R06601, EC 3.5.2.17). Catalysed by 5-hydroxyisourate hydrolase: AXE82_11125.
(4) 5-Hydroxy-2-oxo-4-ureido-2,5-dihydro-1H-imidazole-5-carboxylate => (S)-Allantoin. 5-Hydroxy-2-oxo-4-ureido-2,5-dihydro-1H-imidazole-5-carboxylate <=> (S)-Allantoin + CO2 (R06604, EC 4.1.1.97). Catalysed by 2-oxo-4-hydroxy-4-carboxy-5-ureidoimidazoline decarboxylase: AXE82_11130.
(5) (S)-Allantoin <=> Allantoate. (S)-Allantoin + H2O <=> Allantoate (R02425, EC 3.5.2.5). Catalysed by allantoinase: AXE82_11100.
(6) Allantoate <=> Urea. Allantoate + H2O <=> (S)-Ureidoglycolate + Urea (R02422, EC 3.5.3.4). Catalysed by allantoicase: AXE82_11105.

[Adenine ribonucleotide degradation, AMP => Urate (module M00958, complete in this genome)]
(1) AMP => IMP. Reaction R00181. No gene is listed for this step.
(2) IMP => Inosine. IMP + H2O <=> Inosine + Orthophosphate (R01126, EC 3.1.3.5). Catalysed by 5'-nucleotidase: AXE82_06475.
(3) From the substrate of step 1: AMP => Adenosine. AMP + H2O <=> Adenosine + Orthophosphate (R00183, EC 3.1.3.5). Catalysed by 5'-nucleotidase: AXE82_06475.
(4) Adenosine => Inosine. Adenosine + H2O <=> Inosine + Ammonia (R01560, EC 3.5.4.4). Catalysed by purine-nucleoside/S-methyl-5'-thioadenosine phosphorylase / adenosine deaminase: AXE82_00945.
(5) Inosine <=> Hypoxanthine. Inosine + Orthophosphate <=> Hypoxanthine + alpha-D-Ribose 1-phosphate (R01863, EC 2.4.2.1). Catalysed by purine-nucleoside/S-methyl-5'-thioadenosine phosphorylase / adenosine deaminase: AXE82_00945; purine/pyrimidine-nucleoside phosphorylase: AXE82_00870, AXE82_05505.
(6) Hypoxanthine => Xanthine. Hypoxanthine + NAD+ + H2O <=> Xanthine + NADH + H+ (R01768, EC 1.17.1.4). Catalysed by xanthine dehydrogenase YagR molybdenum-binding subunit: AXE82_06610; xanthine dehydrogenase YagS FAD-binding subunit: AXE82_06615; xanthine dehydrogenase small subunit: AXE82_11150; xanthine dehydrogenase large subunit: AXE82_11145; xanthine dehydrogenase YagT iron-sulfur-binding subunit: AXE82_06620.
(7) Xanthine => Urate. Reaction R02103 (AXE82_06610, AXE82_06615, AXE82_11150, AXE82_11145, AXE82_06620), as in step 1 of module M00546.

[Guanine ribonucleotide biosynthesis, IMP => GDP,GTP (module M00050, complete in this genome)]
(1) IMP => Xanthosine 5'-phosphate. IMP + NAD+ + H2O <=> Xanthosine 5'-phosphate + NADH + H+ (R01130, EC 1.1.1.205). Catalysed by IMP dehydrogenase: AXE82_00840.
(2) Xanthosine 5'-phosphate => GMP. ATP + Xanthosine 5'-phosphate + Ammonia <=> AMP + Diphosphate + GMP (R01230, EC 6.3.5.2). Catalysed by GMP synthase (glutamine-hydrolysing): guaA (AXE82_07125). Alternatively: ATP + Xanthosine 5'-phosphate + L-Glutamine + H2O <=> AMP + Diphosphate + GMP + L-Glutamate (R01231, EC 6.3.5.2). Catalysed by GMP synthase (glutamine-hydrolysing): guaA.
(3) GMP <=> GDP. ATP + GMP <=> ADP + GDP (R00332, EC 2.7.4.8). Catalysed by guanylate kinase: AXE82_10715.
(4) GDP <=> GTP. ATP + GDP <=> ADP + GTP (R00330, EC 2.7.4.6). Catalysed by nucleoside-diphosphate kinase: AXE82_09330.

[Adenine ribonucleotide biosynthesis, IMP => ADP,ATP (module M00049, complete in this genome)]
(1) IMP => N6-(1,2-Dicarboxyethyl)-AMP. GTP + IMP + L-Aspartate <=> GDP + Orthophosphate + N6-(1,2-Dicarboxyethyl)-AMP (R01135, EC 6.3.4.4). Catalysed by adenylosuccinate synthase: AXE82_00800.
(2) N6-(1,2-Dicarboxyethyl)-AMP => AMP. N6-(1,2-Dicarboxyethyl)-AMP <=> Fumarate + AMP (R01083, EC 4.3.2.2). Catalysed by adenylosuccinate lyase: AXE82_02360.
(3) AMP <=> ADP. ATP + AMP <=> 2 ADP (R00127, EC 2.7.4.3). Catalysed by adenylate kinase: AXE82_02165.
(4) ADP <=> ATP. ATP + NDP <=> ADP + Nucleoside triphosphate (R00331, EC 2.7.4.6). Catalysed by nucleoside-diphosphate kinase: AXE82_09330.

[Deoxyribonucleotide biosynthesis, ADP/GDP/CDP/UDP => dATP/dGTP/dCTP/dUTP (module M00053, complete in this genome)]
(1) ADP => dADP. dADP + Thioredoxin disulfide + H2O <=> Thioredoxin + ADP (R02017, EC 1.17.4.1). Catalysed by ribonucleoside-diphosphate reductase alpha chain: AXE82_02605; ribonucleoside-diphosphate reductase beta chain: AXE82_02460.
(2) dADP <=> dATP. ATP + dADP <=> ADP + dATP (R01137, EC 2.7.4.6). Catalysed by nucleoside-diphosphate kinase: AXE82_09330.
(3) New starting compound: GDP => dGDP. dGDP + Thioredoxin disulfide + H2O <=> GDP + Thioredoxin (R02019, EC 1.17.4.1). Catalysed by ribonucleoside-diphosphate reductase alpha chain: AXE82_02605; ribonucleoside-diphosphate reductase beta chain: AXE82_02460.
(4) dGDP <=> dGTP. ATP + dGDP <=> ADP + dGTP (R01857, EC 2.7.4.6). Catalysed by nucleoside-diphosphate kinase: AXE82_09330.
(5) New starting compound: CDP => dCDP. dCDP + Thioredoxin disulfide + H2O <=> Thioredoxin + CDP (R02024, EC 1.17.4.1). Catalysed by ribonucleoside-diphosphate reductase alpha chain: AXE82_02605; ribonucleoside-diphosphate reductase beta chain: AXE82_02460.
(6) dCDP => dCTP. ATP + dCDP <=> ADP + dCTP (R02326, EC 2.7.4.6). Catalysed by nucleoside-diphosphate kinase: AXE82_09330.
(7) New starting compound: UDP => dUDP. dUDP + Thioredoxin disulfide + H2O <=> Thioredoxin + UDP (R02018, EC 1.17.4.1). Catalysed by ribonucleoside-diphosphate reductase alpha chain: AXE82_02605; ribonucleoside-diphosphate reductase beta chain: AXE82_02460.
(8) dUDP => dUTP. ATP + dUDP <=> ADP + dUTP (R02331, EC 2.7.4.6). Catalysed by nucleoside-diphosphate kinase: AXE82_09330.

[Guanine ribonucleotide degradation, GMP => Urate (module M00959, partly present)]
(1) GMP => Guanosine. GMP + H2O <=> Guanosine + Orthophosphate (R01227, EC 3.1.3.5). Catalysed by 5'-nucleotidase: AXE82_06475.
(2) Guanosine <=> Guanine. Guanosine + Orthophosphate <=> Guanine + alpha-D-Ribose 1-phosphate (R02147, EC 2.4.2.1). Catalysed by purine-nucleoside/S-methyl-5'-thioadenosine phosphorylase / adenosine deaminase: AXE82_00945; purine/pyrimidine-nucleoside phosphorylase: AXE82_00870, AXE82_05505.
(3) Guanine => Xanthine. Reaction R01676. No gene is listed for this step.
(4) Xanthine => Urate. Reaction R02103 (AXE82_06610, AXE82_06615, AXE82_11150, AXE82_11145, AXE82_06620), as in step 1 of module M00546.

[Further reactions]
  D-Ribose 5-phosphate => 5-Phospho-alpha-D-ribose 1-diphosphate. ATP + D-Ribose 5-phosphate <=> AMP + 5-Phospho-alpha-D-ribose 1-diphosphate (R01049, EC 2.7.6.1). Catalysed by ribose-phosphate pyrophosphokinase: AXE82_06235.
  1-(5'-Phosphoribosyl)-5-amino-4-imidazolecarboxamide <=> 5-Amino-4-imidazolecarboxyamide. 1-(5'-Phosphoribosyl)-5-amino-4-imidazolecarboxamide + Diphosphate <=> 5-Amino-4-imidazolecarboxyamide + 5-Phospho-alpha-D-ribose 1-diphosphate (R04378, EC 2.4.2.7). Catalysed by adenine phosphoribosyltransferase: AXE82_01260.
  Hypoxanthine => IMP. IMP + Diphosphate <=> Hypoxanthine + 5-Phospho-alpha-D-ribose 1-diphosphate (R01132, EC 2.4.2.8). Catalysed by hypoxanthine phosphoribosyltransferase: AXE82_01600.
  dAMP <=> dADP. ATP + dAMP <=> ADP + dADP (R01547, EC 2.7.4.3). Catalysed by adenylate kinase: AXE82_02165.
  dAMP <=> Deoxyadenosine. dAMP + H2O <=> Deoxyadenosine + Orthophosphate (R02088, EC 3.1.3.5). Catalysed by 5'-nucleotidase: AXE82_06475.
  AMP <=> Adenine. AMP + Diphosphate <=> Adenine + 5-Phospho-alpha-D-ribose 1-diphosphate (R00190, EC 2.4.2.7). Catalysed by adenine phosphoribosyltransferase: AXE82_01260.
  Adenosine <=> Adenine. Adenosine + Orthophosphate <=> Adenine + alpha-D-Ribose 1-phosphate (R01561, EC 2.4.2.1). Catalysed by purine-nucleoside/S-methyl-5'-thioadenosine phosphorylase / adenosine deaminase: AXE82_00945; purine/pyrimidine-nucleoside phosphorylase: AXE82_00870, AXE82_05505.
  Xanthine => Xanthosine 5'-phosphate. Xanthosine 5'-phosphate + Diphosphate <=> Xanthine + 5-Phospho-alpha-D-ribose 1-diphosphate (R02142, EC 2.4.2.8). Catalysed by hypoxanthine phosphoribosyltransferase: AXE82_01600.
  Xanthosine 5'-phosphate => Xanthosine. Xanthosine 5'-phosphate + H2O <=> Xanthosine + Orthophosphate (R02719, EC 3.1.3.5). Catalysed by 5'-nucleotidase: AXE82_06475.
  Xanthosine <=> Xanthine. Xanthosine + Orthophosphate <=> Xanthine + alpha-D-Ribose 1-phosphate (R02297, EC 2.4.2.1). Catalysed by purine/pyrimidine-nucleoside phosphorylase: AXE82_00870, AXE82_05505.
  (S)-Allantoin <=> (R)(-)-Allantoin (R03925, EC 5.1.99.3). Catalysed by allantoin racemase: AXE82_11090.
  (S)-Ureidoglycolate <=> Urea + Glyoxylate. (S)-Ureidoglycolate <=> Glyoxylate + Urea (R00776, EC 4.3.2.3). Catalysed by ureidoglycolate lyase: AXE82_11110.
  Urea => HCO3- + Ammonia. Urea + 2 H2O <=> HCO3- + 2 Ammonia (R13420, EC 3.5.1.5). Catalysed by urease subunit alpha: AXE82_07985; urease subunit gamma: ureA (AXE82_07980).
  P1,P4-Bis(5'-adenosyl)tetraphosphate => ADP. P1,P4-Bis(5'-adenosyl)tetraphosphate + H2O <=> 2 ADP (R00125, EC 3.6.1.41). Catalysed by bis(5'-nucleosyl)-tetraphosphatase (symmetrical): AXE82_10225.
  ATP => AMP. ATP + H2O <=> AMP + Diphosphate (R00087, EC 3.6.1.9). Catalysed by nucleoside triphosphate diphosphatase: AXE82_07590.
  ATP => 3',5'-Cyclic AMP. ATP <=> 3',5'-Cyclic AMP + Diphosphate (R00089, EC 4.6.1.1). Catalysed by adenylate cyclase: AXE82_02620.
  3',5'-Cyclic AMP => AMP. 3',5'-Cyclic AMP + H2O <=> AMP (R00191, EC 3.1.4.53). Catalysed by 3',5'-cyclic-AMP phosphodiesterase: AXE82_06970.
  Guanine => GMP. GMP + Diphosphate <=> Guanine + 5-Phospho-alpha-D-ribose 1-diphosphate (R01229, EC 2.4.2.8). Catalysed by hypoxanthine phosphoribosyltransferase: AXE82_01600.
  dGTP => dGMP. dGTP + H2O <=> dGMP + Diphosphate (R01855, EC 3.6.1.-). Catalysed by XTP/dITP diphosphohydrolase: AXE82_06260.
  dGMP <=> Deoxyguanosine. dGMP + H2O <=> Deoxyguanosine + Orthophosphate (R01968, EC 3.1.3.5). Catalysed by 5'-nucleotidase: AXE82_06475.
  dGMP <=> dGDP. ATP + dGMP <=> ADP + dGDP (R02090, EC 2.7.4.8). Catalysed by guanylate kinase: AXE82_10715.
  N6-Succino-2-amino-2'-deoxyadenylate => dZMP. N6-Succino-2-amino-2'-deoxyadenylate <=> dZMP + Fumarate (R12851, EC 4.3.2.2). Catalysed by adenylosuccinate lyase: AXE82_02360.
  dZMP => dZDP. dZMP + ATP <=> dZDP + ADP (R12852, EC 2.7.4.8). Catalysed by guanylate kinase: AXE82_10715.
  dZDP => dZTP. dZDP + ATP <=> dZTP + ADP (R12853, EC 2.7.4.6). Catalysed by nucleoside-diphosphate kinase: AXE82_09330.
  dGTP => Deoxyguanosine. dGTP + H2O <=> Deoxyguanosine + Triphosphate (R01856, EC 3.1.5.1). Catalysed by dGTPase: AXE82_02210.
  GTP => GMP. GTP + H2O <=> GMP + Diphosphate (R00426, EC 3.6.1.9). Catalysed by nucleoside triphosphate diphosphatase: AXE82_07590.
  GTP => Guanosine 3'-diphosphate 5'-triphosphate. ATP + GTP <=> AMP + Guanosine 3'-diphosphate 5'-triphosphate (R00429, EC 2.7.6.5). Catalysed by GTP pyrophosphokinase: AXE82_04585; GTP diphosphokinase / guanosine-3',5'-bis(diphosphate) 3'-diphosphatase: AXE82_10170.
  Guanosine 3'-diphosphate 5'-triphosphate <=> Guanosine 3',5'-bis(diphosphate). Guanosine 3'-diphosphate 5'-triphosphate + H2O <=> Guanosine 3',5'-bis(diphosphate) + Orthophosphate (R03409, EC 3.6.1.11, 3.6.1.40). Catalysed by exopolyphosphatase / guanosine-5'-triphosphate,3'-diphosphate pyrophosphatase: AXE82_05140.
  Guanosine 3',5'-bis(diphosphate) <=> GDP. Guanosine 3',5'-bis(diphosphate) + H2O <=> GDP + Diphosphate (R00336, EC 3.1.7.2). Catalysed by GTP diphosphokinase / guanosine-3',5'-bis(diphosphate) 3'-diphosphatase: AXE82_10170.
  GTP => 3',5'-Cyclic GMP. GTP <=> 3',5'-Cyclic GMP + Diphosphate (R00434, EC 4.6.1.1). Catalysed by adenylate cyclase: AXE82_02620.
  IDP <=> ITP. ATP + IDP <=> ADP + ITP (R00722, EC 2.7.4.6). Catalysed by nucleoside-diphosphate kinase: AXE82_09330.
  ITP => IMP. ITP + H2O <=> IMP + Diphosphate (R00720, EC 3.6.1.66). Catalysed by XTP/dITP diphosphohydrolase: AXE82_06260; nucleoside triphosphate diphosphatase: AXE82_07590.
  alpha-D-Ribose 1-phosphate <=> D-Ribose 5-phosphate (R01057, EC 5.4.2.2). Catalysed by phosphomannomutase / phosphoglucomutase: AXE82_09875.
  XTP => Xanthosine 5'-phosphate. XTP + H2O <=> Xanthosine 5'-phosphate + Diphosphate (R02720, EC 3.6.1.66). Catalysed by XTP/dITP diphosphohydrolase: AXE82_06260.
  dIDP <=> dITP. ATP + dIDP <=> ADP + dITP (R03530, EC 2.7.4.6). Catalysed by nucleoside-diphosphate kinase: AXE82_09330.
  dITP => 2'-Deoxyinosine 5'-phosphate. dITP + H2O <=> 2'-Deoxyinosine 5'-phosphate + Diphosphate (R03531, EC 3.6.1.66). Catalysed by XTP/dITP diphosphohydrolase: AXE82_06260.
  2',3'-Cyclic AMP => 3'-AMP. 2',3'-Cyclic AMP + H2O <=> 3'-AMP (R03537, EC 3.1.4.16). Catalysed by 2',3'-cyclic-nucleotide 2'-phosphodiesterase / 3'-nucleotidase: AXE82_06380.
  3'-AMP => Adenosine. 3'-AMP + H2O <=> Adenosine + Orthophosphate (R01562, EC 3.1.3.6). Catalysed by 2',3'-cyclic-nucleotide 2'-phosphodiesterase / 3'-nucleotidase: AXE82_06380.
  2',3'-Cyclic GMP => Guanosine 3'-phosphate. 2',3'-Cyclic GMP + H2O <=> Guanosine 3'-phosphate (R05135, EC 3.1.4.16). Catalysed by 2',3'-cyclic-nucleotide 2'-phosphodiesterase / 3'-nucleotidase: AXE82_06380.
  Guanosine 3'-phosphate => Guanosine. Guanosine 3'-phosphate + H2O <=> Guanosine + Orthophosphate (R02148, EC 3.1.3.6). Catalysed by 2',3'-cyclic-nucleotide 2'-phosphodiesterase / 3'-nucleotidase: AXE82_06380.
  Sulfate => Adenylyl sulfate. ATP + Sulfate <=> Diphosphate + Adenylyl sulfate (R00529, EC 2.7.7.4). Catalysed by sulfate adenylyltransferase: sat (AXE82_01665).

[Modules complete in this genome]
  De novo purine biosynthesis, PRPP + glutamine => IMP (M00048)
  Adenine ribonucleotide biosynthesis, IMP => ADP,ATP (M00049)
  Guanine ribonucleotide biosynthesis, IMP => GDP,GTP (M00050)
  Deoxyribonucleotide biosynthesis, ADP/GDP/CDP/UDP => dATP/dGTP/dCTP/dUTP (M00053)
  PRPP biosynthesis, ribose-5P => PRPP (M00005)
  Purine degradation, xanthine => urea (M00546)
  Adenine ribonucleotide degradation, AMP => Urate (M00958)
